One subsystem of Path2Models BMID000000141691, a genome-scale metabolic model of Rickettsia peacockii (strain Rustic): 4 reactions and 1 gene.
The model assigns no subsystems; reactions are grouped by the KEGG pathway of their KEGG reaction, so a group may be only a fragment of its pathway. Arrows are two-way because the pipeline did not curate directions.

1. L-Phenylalanine:2-oxoglutarate aminotransferase, EC 2.6.1.1, 2.6.1.24, 2.6.1.42, 2.6.1.5, 2.6.1.57, 2.6.1.58, 2.6.1.60, 2.6.1.7, 2.6.1.9
   2-oxoglutarate + L-phenylalanine <=> keto-phenylpyruvate + L-glutamate  (intracellular)
   Genes: RPR_02700

2. L-phenylalanine:NAD+ oxidoreductase (deaminating), EC 1.4.1.20, 1.4.1.9
   H2O + NAD(+) + L-phenylalanine <=> H(+) + NADH(2-) + NH4(+) + keto-phenylpyruvate  (intracellular)
   Genes: RPR_02700

3. L-Phenylalanine:oxygen oxidoreductase (deaminating), EC 1.4.3.2
   H2O + dioxygen + L-phenylalanine <=> NH4(+) + keto-phenylpyruvate + hydrogen peroxide  (intracellular)
   Genes: RPR_02700

4. L-phenylalanine:pyruvate aminotransferase, EC 2.6.1.58
   pyruvate + L-phenylalanine <=> keto-phenylpyruvate + L-alanine zwitterion  (intracellular)
   Genes: RPR_02700

Subsystem: Phenylalanine metabolism